Gut microbiome atlas model msp_1083: Nitrogen metabolism
Organism: unclassified Alistipes (metagenomic species pangenome msp_1083)
3 reactions.
The model file names no subsystems; reactions are grouped by the subsystem or pathway that their identifiers have in BiGG, VMH, KEGG or MetaCyc, so a group may be only a fragment of its pathway.

reaction | equation | compartment | EC | gene rule | PMID
rxn00388: Nitrile aminohydrolase | 2 H2O + R-CN <=> NH3 + Carboxylic acid | cytosol | 3.5.5.1, 3.5.5.2, 3.5.5.5, 3.5.5.7 | - | -
rxn01016: ATP:carbamate phosphotransferase | ADP + Carbamoylphosphate => ATP + H+ + Carbamate | cytosol | 2.7.2.2 | - | -
rxn14250: ethylnitronate:oxygen 2-oxidoreductase (nitrite-forming) | O2 + FMNH2 + Ethylnitronate => H2O + FMN + Acetaldehyde + Nitrite | cytosol | 1.13.12.16 | - | -